# Predicted complex ATP6V0D2-ATP6V1B1-ATP6V1B2-ATP6V1C2 and others
Organism: Homo sapiens
Complex Portal accession: CPX-20406

Components:
- ATP6V1G1 (V-type proton ATPase subunit G 1, UniProt O75348)
- RAPGEF3 (Rap guanine nucleotide exchange factor 3, UniProt O95398)
- ATP6V1B1 (V-type proton ATPase subunit B, kidney isoform, UniProt P15313)
- ATP6V1B2 (V-type proton ATPase subunit B, brain isoform, UniProt P21281)
- ATP6V1E1 (V-type proton ATPase subunit E 1, UniProt P36543)
- TCIRG1 (V-type proton ATPase 116 kDa subunit a 3, UniProt Q13488)
- ATP6V1F (V-type proton ATPase subunit F, UniProt Q16864)
- ATP6V0D2 (V-type proton ATPase subunit d 2, UniProt Q8N8Y2)
- ATP6V1C2 (V-type proton ATPase subunit C 2, UniProt Q8NEY4)
- NCOA7 (Nuclear receptor coactivator 7, UniProt Q8NI08)
- ATP6V1E2 (V-type proton ATPase subunit E 2, UniProt Q96A05)
- ROGDI (Protein rogdi homolog, UniProt Q9GZN7)
- TBC1D24 (TBC1 domain family member 24, UniProt Q9ULP9)
- DMXL1 (DmX-like protein 1, UniProt Q9Y485)
- WDR7 (WD repeat-containing protein 7, UniProt Q9Y4E6)

hu.MAP: huMAP3_01501.1
Evidence: machine learning method evidence used in automatic assertion (ECO:0008004)